Transport reactions in Monodelphis domestica (part 2 of 20)
Subsystem of 13616 (GEMsforTrophicLevels), a genome-scale metabolic model of Monodelphis domestica. It holds 4139 reactions and 623 genes.

138. HMR_0157
   butyryl-CoA [cytosol] => butyryl-CoA [mitochondria]

139. Transport of Hexadecenoate (N-C16:1) via Carnitine Antiport, Mitochondrial, EC 2.7.1.91
   L-carnitine [mitochondria] + palmitolate [cytosol] <=> L-carnitine [cytosol] + palmitolate [mitochondria]
   Evidence: PMID 22041191

140. HMR_2590
   L-carnitine [cytosol] => L-carnitine [mitochondria]
   Genes: SLC25A20 or LOC100015440 or LOC100018766 or ENSMODG00000024888
   Evidence: PMID 10460205, 1296165, 16288981, 17466261, 2199597, 6219439, 6361812, 8353366

141. HMR_3026
   L-carnitine [cytosol] <=> L-carnitine [peroxisome]
   Genes: LOC100015440
   Evidence: PMID 10460205, 1296165, 16288981, 17466261, 2199597, 6219439, 6361812, 8353366

142. Facilitated Diffusion
   L-carnitine [cytosol] + L-palmitoylcarnitine [peroxisome] <=> L-carnitine [peroxisome] + L-palmitoylcarnitine [cytosol]
   Evidence: PMID 14598172, 1735445, 18406340, 1988962, 2351134, 2355017, 6361812, 7892212, 8132483

143. Esterification of Butyrylcoa to Butyrylcarnitine for Transport
   butyryl-CoA + L-carnitine <=> CoA + O-butanoylcarnitine  (peroxisome)
   Genes: CROT
   Evidence: PMID 11356164

144. Transport of Bytyrylcarnitine from Peroxisomes
   O-butanoylcarnitine [peroxisome] <=> O-butanoylcarnitine [cytosol]
   Genes: SLC25A20 or LOC100018766 or ENSMODG00000024888

145. Transport of Bytyrylcarnitine into Mitochondrial Matrix
   O-butanoylcarnitine [cytosol] <=> O-butanoylcarnitine [mitochondria]
   Genes: SLC25A20 or LOC100018766 or ENSMODG00000024888

146. Transport of Butyryl Carnitine
   O-butanoylcarnitine [extracellular] <=> O-butanoylcarnitine [cytosol]

147. Esterification of Of Hexanoylcoa for Transport into Cytosol
   hexanoyl-CoA + L-carnitine <=> CoA + Hexanoyl Carnitine  (peroxisome)
   Genes: CROT

148. Transport of Hexanoylcarnitine into Cytosol
   Hexanoyl Carnitine [peroxisome] <=> Hexanoyl Carnitine [cytosol]
   Genes: SLC25A20 or LOC100018766 or ENSMODG00000024888

149. Transport of Hexanoyl Carnitine
   Hexanoyl Carnitine [extracellular] <=> Hexanoyl Carnitine [cytosol]

150. Transport of L-Palmitoylcarnitine
   L-palmitoylcarnitine [cytosol] + Na+ [cytosol] => Na+ [extracellular] + L-palmitoylcarnitine [extracellular]
   Genes: LOC100015440

151. Transport of L-Palmitoylcarnitine
   L-palmitoylcarnitine [extracellular] <=> L-palmitoylcarnitine [cytosol]

152. HMR_2777
   L-carnitine [cytosol] <=> L-carnitine [endoplasmic reticulum]
   Genes: LOC100015440
   Evidence: PMID 10460205, 1296165, 16288981, 17466261, 2199597, 6219439, 6361812, 8353366

153. Utilized Transport
   L-carnitine [endoplasmic reticulum] + palmitate [cytosol] <=> L-carnitine [cytosol] + palmitate [endoplasmic reticulum]
   Evidence: PMID 17466261

154. Facilitated Diffusion
   L-carnitine [cytosol] + linoleic-carnitine [peroxisome] => L-carnitine [peroxisome] + linoleic-carnitine [cytosol]
   Evidence: PMID 14598172, 1735445, 18406340, 1988962, 2351134, 2355017, 6361812, 7892212, 8132483

155. Transport of Linoleyl Carnitine, Sodium Symport, EC 3.1.1.4
   linoleic-carnitine [cytosol] + Na+ [cytosol] <=> Na+ [extracellular] + linoleic-carnitine [extracellular]

156. Transport of Linoleyl Carnitine, Diffusion
   linoleic-carnitine [cytosol] <=> linoleic-carnitine [extracellular]

157. Transport of Linoleyl Carnitine
   linoleic-carnitine [extracellular] <=> linoleic-carnitine [cytosol]

158. Facilitated Diffusion
   L-carnitine [cytosol] + arachidonyl-carnitine [peroxisome] => arachidonyl-carnitine [cytosol] + L-carnitine [peroxisome]
   Evidence: PMID 14598172, 1735445, 18406340, 1988962, 2351134, 2355017, 6361812, 7892212, 8132483

159. Utilized Transport
   L-carnitine [endoplasmic reticulum] + oleate [cytosol] <=> L-carnitine [cytosol] + oleate [endoplasmic reticulum]
   Evidence: PMID 17466261

160. Utilized Transport
   L-carnitine [endoplasmic reticulum] + stearidonic acid [cytosol] <=> L-carnitine [cytosol] + stearidonic acid [endoplasmic reticulum]
   Evidence: PMID 17466261

161. Utilized Transport
   L-carnitine [endoplasmic reticulum] + linoleate [cytosol] <=> L-carnitine [cytosol] + linoleate [endoplasmic reticulum]
   Evidence: PMID 17466261

162. Utilized Transport
   gamma-linolenate [endoplasmic reticulum] + L-carnitine [cytosol] => gamma-linolenate [cytosol] + L-carnitine [endoplasmic reticulum]
   Evidence: PMID 17466261

163. HMR_0403
   ATP [cytosol] + gamma-linolenate [cytosol] + H2O [cytosol] => ADP [cytosol] + gamma-linolenate [extracellular] + H+ [cytosol] + Pi [cytosol]
   Genes: ABCA1
   Evidence: PMID 16858612

164. HMR_0400
   gamma-linolenate [extracellular] => gamma-linolenate [cytosol]
   Genes: SLC27A1 or SLC27A4 or ENSMODG00000006483 or FABP5 or FABP6 or FABP1 or CD36 or ENSMODG00000017087 or SLC27A3 or FABP7 or FABP2 or LOC100026824
   Evidence: PMID 12883891, 12856180, 11023036, 1554704, 18021224, 4553030, 793184, 8725559, 8781017, 12739169

165. Utilized Transport
   L-carnitine [endoplasmic reticulum] + palmitolate [cytosol] <=> L-carnitine [cytosol] + palmitolate [endoplasmic reticulum]
   Evidence: PMID 17466261

166. Utilized Transport
   L-carnitine [cytosol] + linolenate [endoplasmic reticulum] => L-carnitine [endoplasmic reticulum] + linolenate [cytosol]
   Evidence: PMID 17466261

167. HMR_0351
   ATP [cytosol] + H2O [cytosol] + linolenate [cytosol] => ADP [cytosol] + H+ [cytosol] + linolenate [extracellular] + Pi [cytosol]
   Genes: ABCA1
   Evidence: PMID 16858612

168. HMR_0348
   linolenate [extracellular] => linolenate [cytosol]
   Genes: SLC27A1 or SLC27A4 or ENSMODG00000006483 or FABP5 or FABP6 or FABP1 or CD36 or ENSMODG00000017087 or SLC27A3 or FABP7 or FABP2 or LOC100026824
   Evidence: PMID 12883891, 12856180, 11023036, 1554704, 18021224, 4553030, 793184, 8725559, 8781017, 12739169

169. Utilized Transport
   dihomo-gamma-linolenate [endoplasmic reticulum] + L-carnitine [cytosol] => dihomo-gamma-linolenate [cytosol] + L-carnitine [endoplasmic reticulum]
   Evidence: PMID 17466261

170. HMR_0407
   ATP [cytosol] + dihomo-gamma-linolenate [cytosol] + H2O [cytosol] => ADP [cytosol] + dihomo-gamma-linolenate [extracellular] + H+ [cytosol] + Pi [cytosol]
   Genes: ABCA1
   Evidence: PMID 16858612

171. HMR_0404
   dihomo-gamma-linolenate [extracellular] => dihomo-gamma-linolenate [cytosol]
   Genes: SLC27A1 or SLC27A4 or ENSMODG00000006483 or FABP5 or FABP6 or FABP1 or CD36 or ENSMODG00000017087 or SLC27A3 or FABP7 or FABP2 or LOC100026824
   Evidence: PMID 12856180, 12883891, 11023036, 1554704, 18021224, 4553030, 793184, 8725559, 8781017, 12739169

172. Transport of Hexadecenoate (N-C16:1) via Carnitine Antiport, EC 2.7.8.27
   L-carnitine [extracellular] + palmitolate [cytosol] <=> L-carnitine [cytosol] + palmitolate [extracellular]
   Evidence: PMID 22041191

173. HMR_0225
   palmitolate [extracellular] => palmitolate [cytosol]
   Genes: SLC27A1 or SLC27A4 or ENSMODG00000006483 or FABP5 or FABP6 or FABP1 or CD36 or ENSMODG00000017087 or SLC27A3 or FABP7 or FABP2 or LOC100026824
   Evidence: PMID 12856180, 12883891, 11023036, 1554704, 18021224, 4553030, 793184, 8725559, 8781017, 12739169

174. HMR_0231
   ATP [cytosol] + H2O [cytosol] + palmitolate [cytosol] => ADP [cytosol] + H+ [cytosol] + palmitolate [extracellular] + Pi [cytosol]
   Genes: ABCA1
   Evidence: PMID 16858612

175. Transport of Octadecenoyl Coeznyme A into the Enterocytes
   2 oleate [cytosol] <=> 2 oleate [endoplasmic reticulum]
   Genes: FABP1
   Evidence: PMID 9555061, 9054409, 9082452

176. Palmitate Er Export
   palmitate [endoplasmic reticulum] => palmitate [cytosol]

177. HMR_0224
   ATP [cytosol] + H2O [cytosol] + palmitate [cytosol] => ADP [cytosol] + H+ [cytosol] + palmitate [extracellular] + Pi [cytosol]
   Genes: ABCA1
   Evidence: PMID 16858612

178. HMR_0216
   palmitate [extracellular] => palmitate [cytosol]
   Genes: SLC27A1 or SLC27A4 or ENSMODG00000006483 or FABP5 or FABP6 or FABP1 or CD36 or ENSMODG00000017087 or SLC27A3 or FABP7 or FABP2 or LOC100026824
   Evidence: PMID 12883891, 12856180, 11023036, 1554704, 18021224, 4553030, 793184, 8725559, 8781017, 12739169

179. ATP-Binding Cassette (ABC) Tcdb:3.A.1.203.3
   ATP [cytosol] + H2O [cytosol] + palmitate [cytosol] => ADP [cytosol] + H+ [cytosol] + palmitate [peroxisome] + Pi [cytosol]
   Genes: ABCD1
   Evidence: PMID 18619829

180. HMR_9678
   palmitate [peroxisome] => palmitate [cytosol]

181. HMR_8939, EC 6.2.1.-
   Na+ [extracellular] + palmitate [extracellular] => Na+ [cytosol] + palmitate [cytosol]
   Genes: SLC27A1 or SLC27A4 or SLC27A3

182. Transport of Hexadecanoate, EC 6.2.1.3
   ATP [cytosol] + CoA [cytosol] + palmitate [extracellular] => AMP [cytosol] + palmitoyl-CoA [cytosol] + PPi [cytosol]
   Genes: SLC27A4
   Evidence: PMID 10518211, 20086080, 12856180

183. HMR_3011
   ATP [cytosol] + H2O [cytosol] + palmitoyl-CoA [cytosol] => ADP [cytosol] + H+ [cytosol] + palmitoyl-CoA [peroxisome] + Pi [cytosol]
   Genes: DUSP9 or PNCK or SLC6A8 or BCAP31 or ABCD1 or PLXNB3 or SSR4 or PDZD4 or L1CAM or SRPK3
   Evidence: PMID 18619829

184. Fatty Acid Intracellular Transport
   palmitoyl-CoA [cytosol] <=> palmitoyl-CoA [peroxisome]

185. Transport of Palmitoyl Coenzyme A
   2 palmitoyl-CoA [cytosol] <=> 2 palmitoyl-CoA [endoplasmic reticulum]
   Genes: FABP1
   Evidence: PMID 9555061, 9054409, 9082452

186. ATP-Binding Cassette (ABC) Tcdb:3.A.1.203.3
   arachidonate [cytosol] + ATP [cytosol] + H2O [cytosol] => ADP [cytosol] + arachidonate [peroxisome] + H+ [cytosol] + Pi [cytosol]
   Genes: ABCD1
   Evidence: PMID 18619829

187. HMR_6214
   GSH [cytosol] + HCO3- [cytosol] + noradrenaline [extracellular] <=> GSH [extracellular] + HCO3- [extracellular] + noradrenaline [cytosol]
   Genes: (LOC100011628 or LOC100618576 or LOC100011666) and SLCO1A2
   Evidence: PMID 14579113

188. HMR_6215
   GSH [cytosol] + HCO3- [cytosol] + serotonin [extracellular] <=> GSH [extracellular] + HCO3- [extracellular] + serotonin [cytosol]
   Genes: (LOC100011628 or LOC100618576 or LOC100011666) and SLCO1A2
   Evidence: PMID 14579113

189. HMR_6219
   GSH [cytosol] + HCO3- [cytosol] + LTD4 [extracellular] <=> GSH [extracellular] + HCO3- [extracellular] + LTD4 [cytosol]
   Genes: SLCO2A1
   Evidence: PMID 11076394, 11076396, 14579113

190. HMR_6220
   20-hydroxy-arachidonate [cytosol] + GSH [extracellular] + HCO3- [extracellular] <=> 20-hydroxy-arachidonate [extracellular] + GSH [cytosol] + HCO3- [cytosol]
   Genes: SLCO2A1
   Evidence: PMID 11076394, 11076396, 14579113

191. HMR_6142
   20-hydroxy-arachidonate [cytosol] + glutathionyl-leukotriene C4 [extracellular] + HCO3- [extracellular] <=> 20-hydroxy-arachidonate [extracellular] + glutathionyl-leukotriene C4 [cytosol] + HCO3- [cytosol]
   Genes: LOC100011628 or LOC100618576 or LOC100011666
   Evidence: PMID 14579113, 11076396

192. HMR_6143
   20-hydroxy-arachidonate [cytosol] + HCO3- [extracellular] + S-glutathionyl-2-4-dinitrobenzene [extracellular] <=> 20-hydroxy-arachidonate [extracellular] + HCO3- [cytosol] + S-glutathionyl-2-4-dinitrobenzene [cytosol]
   Genes: LOC100011628 or LOC100618576 or LOC100011666
   Evidence: PMID 14579113, 11076396

193. HMR_6144
   20-hydroxy-arachidonate [cytosol] + HCO3- [extracellular] + S-glutathionyl-ethacrynic acid [extracellular] <=> 20-hydroxy-arachidonate [extracellular] + HCO3- [cytosol] + S-glutathionyl-ethacrynic acid [cytosol]
   Genes: LOC100011628 or LOC100618576 or LOC100011666
   Evidence: PMID 14579113, 11076396

194. HMR_6252
   20-hydroxy-arachidonate [cytosol] <=> 20-hydroxy-arachidonate [extracellular]
   Evidence: PMID 12883891, 12856180, 11023036, 1554704, 18021224, 4553030, 793184, 8725559, 8781017, 12739169

195. HMR_1878
   HCO3- [cytosol] + taurocholate [extracellular] => HCO3- [extracellular] + taurocholate [cytosol]
   Genes: SLCO4A1 or SLCO1A2 or LOC100011628 or LOC100618576 or LOC100011666

196. HMR_6112
   HCO3- [cytosol] + S-glutathionyl-2-4-dinitrobenzene [cytosol] + thyroxine [extracellular] <=> HCO3- [extracellular] + S-glutathionyl-2-4-dinitrobenzene [extracellular] + thyroxine [cytosol]
   Genes: (LOC100011628 or LOC100618576 or LOC100011666) and SLCO1A2
   Evidence: PMID 14579113, 11076396

197. HMR_6113
   HCO3- [cytosol] + S-glutathionyl-ethacrynic acid [cytosol] + thyroxine [extracellular] <=> HCO3- [extracellular] + S-glutathionyl-ethacrynic acid [extracellular] + thyroxine [cytosol]
   Genes: (LOC100011628 or LOC100618576 or LOC100011666) and SLCO1A2
   Evidence: PMID 14579113, 11076396

198. HMR_6115
   HCO3- [cytosol] + S-glutathionyl-2-4-dinitrobenzene [cytosol] + triiodothyronine [extracellular] <=> HCO3- [extracellular] + S-glutathionyl-2-4-dinitrobenzene [extracellular] + triiodothyronine [cytosol]
   Genes: (LOC100011628 or LOC100618576 or LOC100011666) and SLCO1A2
   Evidence: PMID 14579113, 11076396

199. HMR_6116
   HCO3- [cytosol] + S-glutathionyl-ethacrynic acid [cytosol] + triiodothyronine [extracellular] <=> HCO3- [extracellular] + S-glutathionyl-ethacrynic acid [extracellular] + triiodothyronine [cytosol]
   Genes: (LOC100011628 or LOC100618576 or LOC100011666) and SLCO1A2
   Evidence: PMID 14579113, 11076396

200. HMR_6118
   HCO3- [cytosol] + reverse triiodthyronine [extracellular] + S-glutathionyl-2-4-dinitrobenzene [cytosol] <=> HCO3- [extracellular] + reverse triiodthyronine [cytosol] + S-glutathionyl-2-4-dinitrobenzene [extracellular]
   Genes: (LOC100011628 or LOC100618576 or LOC100011666) and SLCO1A2
   Evidence: PMID 14579113, 11076396

201. HMR_6119
   HCO3- [cytosol] + reverse triiodthyronine [extracellular] + S-glutathionyl-ethacrynic acid [cytosol] <=> HCO3- [extracellular] + reverse triiodthyronine [cytosol] + S-glutathionyl-ethacrynic acid [extracellular]
   Genes: (LOC100011628 or LOC100618576 or LOC100011666) and SLCO1A2
   Evidence: PMID 14579113, 11076396

202. HMR_6121
   HCO3- [cytosol] + prostaglandin E2 [extracellular] + S-glutathionyl-2-4-dinitrobenzene [cytosol] <=> HCO3- [extracellular] + prostaglandin E2 [cytosol] + S-glutathionyl-2-4-dinitrobenzene [extracellular]
   Genes: (LOC100011628 or LOC100618576 or LOC100011666) and SLCO1A2
   Evidence: PMID 14579113, 11076396

203. HMR_6122
   HCO3- [cytosol] + prostaglandin E2 [extracellular] + S-glutathionyl-ethacrynic acid [cytosol] <=> HCO3- [extracellular] + prostaglandin E2 [cytosol] + S-glutathionyl-ethacrynic acid [extracellular]
   Genes: (LOC100011628 or LOC100618576 or LOC100011666) and SLCO1A2
   Evidence: PMID 14579113, 11076396

204. HMR_6126
   glutathionyl-leukotriene C4 [cytosol] + HCO3- [cytosol] + leukotriene C4 [extracellular] <=> glutathionyl-leukotriene C4 [extracellular] + HCO3- [extracellular] + leukotriene C4 [cytosol]
   Genes: LOC100011628 or LOC100618576 or LOC100011666
   Evidence: PMID 14579113, 11076396

205. HMR_6130
   estrone 3-sulfate [extracellular] + glutathionyl-leukotriene C4 [cytosol] + HCO3- [cytosol] <=> estrone 3-sulfate [cytosol] + glutathionyl-leukotriene C4 [extracellular] + HCO3- [extracellular]
   Genes: LOC100011628 or LOC100618576 or LOC100011666
   Evidence: PMID 14579113, 11076396

206. HMR_6131
   estrone 3-sulfate [extracellular] + HCO3- [cytosol] + S-glutathionyl-2-4-dinitrobenzene [cytosol] <=> estrone 3-sulfate [cytosol] + HCO3- [extracellular] + S-glutathionyl-2-4-dinitrobenzene [extracellular]
   Genes: LOC100011628 or LOC100618576 or LOC100011666
   Evidence: PMID 14579113, 11076396

207. HMR_6132
   estrone 3-sulfate [extracellular] + HCO3- [cytosol] + S-glutathionyl-ethacrynic acid [cytosol] <=> estrone 3-sulfate [cytosol] + HCO3- [extracellular] + S-glutathionyl-ethacrynic acid [extracellular]
   Genes: LOC100011628 or LOC100618576 or LOC100011666
   Evidence: PMID 14579113, 11076396

208. HMR 7944
   estrone 3-sulfate [cytosol] <=> estrone 3-sulfate [endoplasmic reticulum]

209. Estrone-Sulphate Transport by ABCa11
   ATP [cytosol] + estrone 3-sulfate [cytosol] + H2O [cytosol] => ADP [cytosol] + estrone 3-sulfate [extracellular] + H+ [cytosol] + Pi [cytosol]
   Genes: ABCC11

210. HMR_6129
   estrone 3-sulfate [extracellular] + HCO3- [cytosol] => estrone 3-sulfate [cytosol] + HCO3- [extracellular]
   Genes: SLCO2B1 or SLCO3A1 or SLCO4A1 or SLCO1A2 or LOC100011628 or LOC100618576 or SLCO1C1 or LOC100011666

211. HMR_6127
   HCO3- [cytosol] + leukotriene C4 [extracellular] + S-glutathionyl-2-4-dinitrobenzene [cytosol] <=> HCO3- [extracellular] + leukotriene C4 [cytosol] + S-glutathionyl-2-4-dinitrobenzene [extracellular]
   Genes: LOC100011628 or LOC100618576 or LOC100011666
   Evidence: PMID 14579113, 11076396

212. HMR_6128
   HCO3- [cytosol] + leukotriene C4 [extracellular] + S-glutathionyl-ethacrynic acid [cytosol] <=> HCO3- [extracellular] + leukotriene C4 [cytosol] + S-glutathionyl-ethacrynic acid [extracellular]
   Genes: LOC100011628 or LOC100618576 or LOC100011666
   Evidence: PMID 14579113, 11076396

213. HMR_6133
   dehydroepiandrosterone sulfate [extracellular] + glutathionyl-leukotriene C4 [cytosol] + HCO3- [cytosol] <=> dehydroepiandrosterone sulfate [cytosol] + glutathionyl-leukotriene C4 [extracellular] + HCO3- [extracellular]
   Genes: LOC100011628 or LOC100618576 or LOC100011666
   Evidence: PMID 14579113, 11076396

214. HMR_6134
   dehydroepiandrosterone sulfate [extracellular] + HCO3- [cytosol] + S-glutathionyl-2-4-dinitrobenzene [cytosol] <=> dehydroepiandrosterone sulfate [cytosol] + HCO3- [extracellular] + S-glutathionyl-2-4-dinitrobenzene [extracellular]
   Genes: LOC100011628 or LOC100618576 or LOC100011666
   Evidence: PMID 14579113, 11076396

215. HMR_6135
   dehydroepiandrosterone sulfate [extracellular] + HCO3- [cytosol] + S-glutathionyl-ethacrynic acid [cytosol] <=> dehydroepiandrosterone sulfate [cytosol] + HCO3- [extracellular] + S-glutathionyl-ethacrynic acid [extracellular]
   Genes: LOC100011628 or LOC100618576 or LOC100011666
   Evidence: PMID 14579113, 11076396

216. HMR_7951
   dehydroepiandrosterone sulfate [cytosol] <=> dehydroepiandrosterone sulfate [endoplasmic reticulum]

217. Dhea Transport by ABCa11
   ATP [cytosol] + dehydroepiandrosterone sulfate [cytosol] + H2O [cytosol] => ADP [cytosol] + dehydroepiandrosterone sulfate [extracellular] + H+ [cytosol] + Pi [cytosol]
   Genes: ABCC11

218. HMR_6249
   dehydroepiandrosterone sulfate [extracellular] => dehydroepiandrosterone sulfate [cytosol]
   Genes: SLCO2B1 or ABCC11
   Evidence: PMID 12883891, 12856180, 11023036, 1554704, 18021224, 4553030, 793184, 8725559, 8781017, 12739169

219. HMR_8847
   dehydroepiandrosterone sulfate [extracellular] + HCO3- [cytosol] => dehydroepiandrosterone sulfate [cytosol] + HCO3- [extracellular]
   Genes: SLCO2B1 or SLCO1A2 or LOC100011628 or LOC100618576 or LOC100011666

220. HMR_6139
   glutathionyl-leukotriene C4 [cytosol] + HCO3- [cytosol] + LTD4 [extracellular] <=> glutathionyl-leukotriene C4 [extracellular] + HCO3- [extracellular] + LTD4 [cytosol]
   Genes: LOC100011628 or LOC100618576 or LOC100011666
   Evidence: PMID 14579113, 11076396

221. HMR_6145
   glutathionyl-leukotriene C4 [cytosol] + HCO3- [cytosol] + thromboxane B2 [extracellular] <=> glutathionyl-leukotriene C4 [extracellular] + HCO3- [extracellular] + thromboxane B2 [cytosol]
   Genes: LOC100011628 or LOC100618576 or LOC100011666
   Evidence: PMID 14579113, 11076396

222. HMR_6148
   glutathionyl-leukotriene C4 [cytosol] + HCO3- [cytosol] + leukotriene A4 [extracellular] <=> glutathionyl-leukotriene C4 [extracellular] + HCO3- [extracellular] + leukotriene A4 [cytosol]
   Genes: LOC100011628 or LOC100618576 or LOC100011666
   Evidence: PMID 14579113, 11076396

223. HMR_6151
   glutathionyl-leukotriene C4 [cytosol] + HCO3- [cytosol] + leukotriene B4 [extracellular] <=> glutathionyl-leukotriene C4 [extracellular] + HCO3- [extracellular] + leukotriene B4 [cytosol]
   Genes: LOC100011628 or LOC100618576 or LOC100011666
   Evidence: PMID 14579113, 11076396

224. HMR_6154
   glutathionyl-leukotriene C4 [cytosol] + HCO3- [cytosol] + leukotriene E4 [extracellular] <=> glutathionyl-leukotriene C4 [extracellular] + HCO3- [extracellular] + leukotriene E4 [cytosol]
   Genes: LOC100011628 or LOC100618576 or LOC100011666
   Evidence: PMID 14579113, 11076396

225. HMR_6157
   glutathionyl-leukotriene C4 [cytosol] + HCO3- [cytosol] + leukotriene F4 [extracellular] <=> glutathionyl-leukotriene C4 [extracellular] + HCO3- [extracellular] + leukotriene F4 [cytosol]
   Genes: LOC100011628 or LOC100618576 or LOC100011666
   Evidence: PMID 14579113, 11076396

226. HMR_6163
   glutathionyl-leukotriene C4 [cytosol] + HCO3- [cytosol] + prostaglandin A1 [extracellular] <=> glutathionyl-leukotriene C4 [extracellular] + HCO3- [extracellular] + prostaglandin A1 [cytosol]
   Genes: LOC100011628 or LOC100618576 or LOC100011666
   Evidence: PMID 14579113, 11076396

227. HMR_6166
   glutathionyl-leukotriene C4 [cytosol] + HCO3- [cytosol] + prostaglandin A2 [extracellular] <=> glutathionyl-leukotriene C4 [extracellular] + HCO3- [extracellular] + prostaglandin A2 [cytosol]
   Genes: LOC100011628 or LOC100618576 or LOC100011666
   Evidence: PMID 14579113, 11076396

228. HMR_6169
   glutathionyl-leukotriene C4 [cytosol] + HCO3- [cytosol] + prostaglandin B1 [extracellular] <=> glutathionyl-leukotriene C4 [extracellular] + HCO3- [extracellular] + prostaglandin B1 [cytosol]
   Genes: LOC100011628 or LOC100618576 or LOC100011666
   Evidence: PMID 14579113, 11076396

229. HMR_6172
   glutathionyl-leukotriene C4 [cytosol] + HCO3- [cytosol] + prostaglandin B2 [extracellular] <=> glutathionyl-leukotriene C4 [extracellular] + HCO3- [extracellular] + prostaglandin B2 [cytosol]
   Genes: LOC100011628 or LOC100618576 or LOC100011666
   Evidence: PMID 14579113, 11076396

230. HMR_6175
   glutathionyl-leukotriene C4 [cytosol] + HCO3- [cytosol] + prostaglandin C1 [extracellular] <=> glutathionyl-leukotriene C4 [extracellular] + HCO3- [extracellular] + prostaglandin C1 [cytosol]
   Genes: LOC100011628 or LOC100618576 or LOC100011666
   Evidence: PMID 14579113, 11076396

231. HMR_6178
   glutathionyl-leukotriene C4 [cytosol] + HCO3- [cytosol] + prostaglandin C2 [extracellular] <=> glutathionyl-leukotriene C4 [extracellular] + HCO3- [extracellular] + prostaglandin C2 [cytosol]
   Genes: LOC100011628 or LOC100618576 or LOC100011666
   Evidence: PMID 14579113, 11076396

232. HMR_6181
   glutathionyl-leukotriene C4 [cytosol] + HCO3- [cytosol] + prostaglandin D1 [extracellular] <=> glutathionyl-leukotriene C4 [extracellular] + HCO3- [extracellular] + prostaglandin D1 [cytosol]
   Genes: LOC100011628 or LOC100618576 or LOC100011666
   Evidence: PMID 14579113, 11076396

233. HMR_6184
   glutathionyl-leukotriene C4 [cytosol] + HCO3- [cytosol] + prostaglandin D2 [extracellular] <=> glutathionyl-leukotriene C4 [extracellular] + HCO3- [extracellular] + prostaglandin D2 [cytosol]
   Genes: LOC100011628 or LOC100618576 or LOC100011666
   Evidence: PMID 14579113, 11076396

234. HMR_6187
   glutathionyl-leukotriene C4 [cytosol] + HCO3- [cytosol] + prostaglandin D3 [extracellular] <=> glutathionyl-leukotriene C4 [extracellular] + HCO3- [extracellular] + prostaglandin D3 [cytosol]
   Genes: LOC100011628 or LOC100618576 or LOC100011666
   Evidence: PMID 14579113, 11076396

235. HMR_6190
   glutathionyl-leukotriene C4 [cytosol] + HCO3- [cytosol] + prostaglandin E1 [extracellular] <=> glutathionyl-leukotriene C4 [extracellular] + HCO3- [extracellular] + prostaglandin E1 [cytosol]
   Genes: LOC100011628 or LOC100618576 or LOC100011666
   Evidence: PMID 14579113, 11076396

236. HMR_6193
   glutathionyl-leukotriene C4 [cytosol] + HCO3- [cytosol] + prostaglandin E3 [extracellular] <=> glutathionyl-leukotriene C4 [extracellular] + HCO3- [extracellular] + prostaglandin E3 [cytosol]
   Genes: LOC100011628 or LOC100618576 or LOC100011666
   Evidence: PMID 14579113, 11076396

237. HMR_6196
   glutathionyl-leukotriene C4 [cytosol] + HCO3- [cytosol] + prostaglandin F1alpha [extracellular] <=> glutathionyl-leukotriene C4 [extracellular] + HCO3- [extracellular] + prostaglandin F1alpha [cytosol]
   Genes: LOC100011628 or LOC100618576 or LOC100011666
   Evidence: PMID 14579113, 11076396

238. HMR_6199
   glutathionyl-leukotriene C4 [cytosol] + HCO3- [cytosol] + prostaglandin F2alpha [extracellular] <=> glutathionyl-leukotriene C4 [extracellular] + HCO3- [extracellular] + prostaglandin F2alpha [cytosol]
   Genes: LOC100011628 or LOC100618576 or LOC100011666
   Evidence: PMID 14579113, 11076396

239. HMR_6202
   glutathionyl-leukotriene C4 [cytosol] + HCO3- [cytosol] + prostaglandin F2beta [extracellular] <=> glutathionyl-leukotriene C4 [extracellular] + HCO3- [extracellular] + prostaglandin F2beta [cytosol]
   Genes: LOC100011628 or LOC100618576 or LOC100011666
   Evidence: PMID 14579113, 11076396

240. HMR_6205
   glutathionyl-leukotriene C4 [cytosol] + HCO3- [cytosol] + prostaglandin G2 [extracellular] <=> glutathionyl-leukotriene C4 [extracellular] + HCO3- [extracellular] + prostaglandin G2 [cytosol]
   Genes: LOC100011628 or LOC100618576 or LOC100011666
   Evidence: PMID 14579113, 11076396

241. HMR_6208
   glutathionyl-leukotriene C4 [cytosol] + HCO3- [cytosol] + prostaglandin H2 [extracellular] <=> glutathionyl-leukotriene C4 [extracellular] + HCO3- [extracellular] + prostaglandin H2 [cytosol]
   Genes: LOC100011628 or LOC100618576 or LOC100011666
   Evidence: PMID 14579113, 11076396

242. HMR_6211
   glutathionyl-leukotriene C4 [cytosol] + HCO3- [cytosol] + prostaglandin I2 [extracellular] <=> glutathionyl-leukotriene C4 [extracellular] + HCO3- [extracellular] + prostaglandin I2 [cytosol]
   Genes: LOC100011628 or LOC100618576 or LOC100011666
   Evidence: PMID 14579113, 11076396

243. HMR_6140
   HCO3- [cytosol] + LTD4 [extracellular] + S-glutathionyl-2-4-dinitrobenzene [cytosol] <=> HCO3- [extracellular] + LTD4 [cytosol] + S-glutathionyl-2-4-dinitrobenzene [extracellular]
   Genes: LOC100011628 or LOC100618576 or LOC100011666
   Evidence: PMID 14579113, 11076396

244. HMR_6141
   HCO3- [cytosol] + LTD4 [extracellular] + S-glutathionyl-ethacrynic acid [cytosol] <=> HCO3- [extracellular] + LTD4 [cytosol] + S-glutathionyl-ethacrynic acid [extracellular]
   Genes: LOC100011628 or LOC100618576 or LOC100011666
   Evidence: PMID 14579113, 11076396

245. HMR_6146
   HCO3- [cytosol] + S-glutathionyl-2-4-dinitrobenzene [cytosol] + thromboxane B2 [extracellular] <=> HCO3- [extracellular] + S-glutathionyl-2-4-dinitrobenzene [extracellular] + thromboxane B2 [cytosol]
   Genes: LOC100011628 or LOC100618576 or LOC100011666
   Evidence: PMID 14579113, 11076396

246. HMR_6147
   HCO3- [cytosol] + S-glutathionyl-ethacrynic acid [cytosol] + thromboxane B2 [extracellular] <=> HCO3- [extracellular] + S-glutathionyl-ethacrynic acid [extracellular] + thromboxane B2 [cytosol]
   Genes: LOC100011628 or LOC100618576 or LOC100011666
   Evidence: PMID 14579113, 11076396

247. HMR_6149
   HCO3- [cytosol] + leukotriene A4 [extracellular] + S-glutathionyl-2-4-dinitrobenzene [cytosol] <=> HCO3- [extracellular] + leukotriene A4 [cytosol] + S-glutathionyl-2-4-dinitrobenzene [extracellular]
   Genes: LOC100011628 or LOC100618576 or LOC100011666
   Evidence: PMID 14579113, 11076396

248. HMR_6150
   HCO3- [cytosol] + leukotriene A4 [extracellular] + S-glutathionyl-ethacrynic acid [cytosol] <=> HCO3- [extracellular] + leukotriene A4 [cytosol] + S-glutathionyl-ethacrynic acid [extracellular]
   Genes: LOC100011628 or LOC100618576 or LOC100011666
   Evidence: PMID 14579113, 11076396

249. HMR_6152
   HCO3- [cytosol] + leukotriene B4 [extracellular] + S-glutathionyl-2-4-dinitrobenzene [cytosol] <=> HCO3- [extracellular] + leukotriene B4 [cytosol] + S-glutathionyl-2-4-dinitrobenzene [extracellular]
   Genes: LOC100011628 or LOC100618576 or LOC100011666
   Evidence: PMID 14579113, 11076396

250. HMR_6153
   HCO3- [cytosol] + leukotriene B4 [extracellular] + S-glutathionyl-ethacrynic acid [cytosol] <=> HCO3- [extracellular] + leukotriene B4 [cytosol] + S-glutathionyl-ethacrynic acid [extracellular]
   Genes: LOC100011628 or LOC100618576 or LOC100011666
   Evidence: PMID 14579113, 11076396

251. HMR_6155
   HCO3- [cytosol] + leukotriene E4 [extracellular] + S-glutathionyl-2-4-dinitrobenzene [cytosol] <=> HCO3- [extracellular] + leukotriene E4 [cytosol] + S-glutathionyl-2-4-dinitrobenzene [extracellular]
   Genes: LOC100011628 or LOC100618576 or LOC100011666
   Evidence: PMID 14579113, 11076396

252. HMR_6156
   HCO3- [cytosol] + leukotriene E4 [extracellular] + S-glutathionyl-ethacrynic acid [cytosol] <=> HCO3- [extracellular] + leukotriene E4 [cytosol] + S-glutathionyl-ethacrynic acid [extracellular]
   Genes: LOC100011628 or LOC100618576 or LOC100011666
   Evidence: PMID 14579113, 11076396

253. HMR_6158
   HCO3- [cytosol] + leukotriene F4 [extracellular] + S-glutathionyl-2-4-dinitrobenzene [cytosol] <=> HCO3- [extracellular] + leukotriene F4 [cytosol] + S-glutathionyl-2-4-dinitrobenzene [extracellular]
   Genes: LOC100011628 or LOC100618576 or LOC100011666
   Evidence: PMID 14579113, 11076396

254. HMR_6159
   HCO3- [cytosol] + leukotriene F4 [extracellular] + S-glutathionyl-ethacrynic acid [cytosol] <=> HCO3- [extracellular] + leukotriene F4 [cytosol] + S-glutathionyl-ethacrynic acid [extracellular]
   Genes: LOC100011628 or LOC100618576 or LOC100011666
   Evidence: PMID 14579113, 11076396

255. HMR_6164
   HCO3- [cytosol] + prostaglandin A1 [extracellular] + S-glutathionyl-2-4-dinitrobenzene [cytosol] <=> HCO3- [extracellular] + prostaglandin A1 [cytosol] + S-glutathionyl-2-4-dinitrobenzene [extracellular]
   Genes: LOC100011628 or LOC100618576 or LOC100011666
   Evidence: PMID 14579113, 11076396

256. HMR_6165
   HCO3- [cytosol] + prostaglandin A1 [extracellular] + S-glutathionyl-ethacrynic acid [cytosol] <=> HCO3- [extracellular] + prostaglandin A1 [cytosol] + S-glutathionyl-ethacrynic acid [extracellular]
   Genes: LOC100011628 or LOC100618576 or LOC100011666
   Evidence: PMID 14579113, 11076396

257. HMR_6167
   HCO3- [cytosol] + prostaglandin A2 [extracellular] + S-glutathionyl-2-4-dinitrobenzene [cytosol] <=> HCO3- [extracellular] + prostaglandin A2 [cytosol] + S-glutathionyl-2-4-dinitrobenzene [extracellular]
   Genes: LOC100011628 or LOC100618576 or LOC100011666
   Evidence: PMID 14579113, 11076396

258. HMR_6168
   HCO3- [cytosol] + prostaglandin A2 [extracellular] + S-glutathionyl-ethacrynic acid [cytosol] <=> HCO3- [extracellular] + prostaglandin A2 [cytosol] + S-glutathionyl-ethacrynic acid [extracellular]
   Genes: LOC100011628 or LOC100618576 or LOC100011666
   Evidence: PMID 14579113, 11076396

259. HMR_6170
   HCO3- [cytosol] + prostaglandin B1 [extracellular] + S-glutathionyl-2-4-dinitrobenzene [cytosol] <=> HCO3- [extracellular] + prostaglandin B1 [cytosol] + S-glutathionyl-2-4-dinitrobenzene [extracellular]
   Genes: LOC100011628 or LOC100618576 or LOC100011666
   Evidence: PMID 14579113, 11076396

260. HMR_6171
   HCO3- [cytosol] + prostaglandin B1 [extracellular] + S-glutathionyl-ethacrynic acid [cytosol] <=> HCO3- [extracellular] + prostaglandin B1 [cytosol] + S-glutathionyl-ethacrynic acid [extracellular]
   Genes: LOC100011628 or LOC100618576 or LOC100011666
   Evidence: PMID 14579113, 11076396

261. HMR_6173
   HCO3- [cytosol] + prostaglandin B2 [extracellular] + S-glutathionyl-2-4-dinitrobenzene [cytosol] <=> HCO3- [extracellular] + prostaglandin B2 [cytosol] + S-glutathionyl-2-4-dinitrobenzene [extracellular]
   Genes: LOC100011628 or LOC100618576 or LOC100011666
   Evidence: PMID 14579113, 11076396

262. HMR_6174
   HCO3- [cytosol] + prostaglandin B2 [extracellular] + S-glutathionyl-ethacrynic acid [cytosol] <=> HCO3- [extracellular] + prostaglandin B2 [cytosol] + S-glutathionyl-ethacrynic acid [extracellular]
   Genes: LOC100011628 or LOC100618576 or LOC100011666
   Evidence: PMID 14579113, 11076396

263. HMR_6176
   HCO3- [cytosol] + prostaglandin C1 [extracellular] + S-glutathionyl-2-4-dinitrobenzene [cytosol] <=> HCO3- [extracellular] + prostaglandin C1 [cytosol] + S-glutathionyl-2-4-dinitrobenzene [extracellular]
   Genes: LOC100011628 or LOC100618576 or LOC100011666
   Evidence: PMID 14579113, 11076396

264. HMR_6177
   HCO3- [cytosol] + prostaglandin C1 [extracellular] + S-glutathionyl-ethacrynic acid [cytosol] <=> HCO3- [extracellular] + prostaglandin C1 [cytosol] + S-glutathionyl-ethacrynic acid [extracellular]
   Genes: LOC100011628 or LOC100618576 or LOC100011666
   Evidence: PMID 14579113, 11076396

265. HMR_6179
   HCO3- [cytosol] + prostaglandin C2 [extracellular] + S-glutathionyl-2-4-dinitrobenzene [cytosol] <=> HCO3- [extracellular] + prostaglandin C2 [cytosol] + S-glutathionyl-2-4-dinitrobenzene [extracellular]
   Genes: LOC100011628 or LOC100618576 or LOC100011666
   Evidence: PMID 14579113, 11076396

266. HMR_6180
   HCO3- [cytosol] + prostaglandin C2 [extracellular] + S-glutathionyl-ethacrynic acid [cytosol] <=> HCO3- [extracellular] + prostaglandin C2 [cytosol] + S-glutathionyl-ethacrynic acid [extracellular]
   Genes: LOC100011628 or LOC100618576 or LOC100011666
   Evidence: PMID 14579113, 11076396

267. HMR_6182
   HCO3- [cytosol] + prostaglandin D1 [extracellular] + S-glutathionyl-2-4-dinitrobenzene [cytosol] <=> HCO3- [extracellular] + prostaglandin D1 [cytosol] + S-glutathionyl-2-4-dinitrobenzene [extracellular]
   Genes: LOC100011628 or LOC100618576 or LOC100011666
   Evidence: PMID 14579113, 11076396

268. HMR_6183
   HCO3- [cytosol] + prostaglandin D1 [extracellular] + S-glutathionyl-ethacrynic acid [cytosol] <=> HCO3- [extracellular] + prostaglandin D1 [cytosol] + S-glutathionyl-ethacrynic acid [extracellular]
   Genes: LOC100011628 or LOC100618576 or LOC100011666
   Evidence: PMID 14579113, 11076396

269. HMR_6185
   HCO3- [cytosol] + prostaglandin D2 [extracellular] + S-glutathionyl-2-4-dinitrobenzene [cytosol] <=> HCO3- [extracellular] + prostaglandin D2 [cytosol] + S-glutathionyl-2-4-dinitrobenzene [extracellular]
   Genes: LOC100011628 or LOC100618576 or LOC100011666
   Evidence: PMID 14579113, 11076396

270. HMR_6186
   HCO3- [cytosol] + prostaglandin D2 [extracellular] + S-glutathionyl-ethacrynic acid [cytosol] <=> HCO3- [extracellular] + prostaglandin D2 [cytosol] + S-glutathionyl-ethacrynic acid [extracellular]
   Genes: LOC100011628 or LOC100618576 or LOC100011666
   Evidence: PMID 14579113, 11076396

271. HMR_6188
   HCO3- [cytosol] + prostaglandin D3 [extracellular] + S-glutathionyl-2-4-dinitrobenzene [cytosol] <=> HCO3- [extracellular] + prostaglandin D3 [cytosol] + S-glutathionyl-2-4-dinitrobenzene [extracellular]
   Genes: LOC100011628 or LOC100618576 or LOC100011666
   Evidence: PMID 14579113, 11076396

272. HMR_6189
   HCO3- [cytosol] + prostaglandin D3 [extracellular] + S-glutathionyl-ethacrynic acid [cytosol] <=> HCO3- [extracellular] + prostaglandin D3 [cytosol] + S-glutathionyl-ethacrynic acid [extracellular]
   Genes: LOC100011628 or LOC100618576 or LOC100011666
   Evidence: PMID 14579113, 11076396

273. HMR_6191
   HCO3- [cytosol] + prostaglandin E1 [extracellular] + S-glutathionyl-2-4-dinitrobenzene [cytosol] <=> HCO3- [extracellular] + prostaglandin E1 [cytosol] + S-glutathionyl-2-4-dinitrobenzene [extracellular]
   Genes: LOC100011628 or LOC100618576 or LOC100011666
   Evidence: PMID 14579113, 11076396

274. HMR_6192
   HCO3- [cytosol] + prostaglandin E1 [extracellular] + S-glutathionyl-ethacrynic acid [cytosol] <=> HCO3- [extracellular] + prostaglandin E1 [cytosol] + S-glutathionyl-ethacrynic acid [extracellular]
   Genes: LOC100011628 or LOC100618576 or LOC100011666
   Evidence: PMID 14579113, 11076396

275. HMR_6194
   HCO3- [cytosol] + prostaglandin E3 [extracellular] + S-glutathionyl-2-4-dinitrobenzene [cytosol] <=> HCO3- [extracellular] + prostaglandin E3 [cytosol] + S-glutathionyl-2-4-dinitrobenzene [extracellular]
   Genes: LOC100011628 or LOC100618576 or LOC100011666
   Evidence: PMID 14579113, 11076396

276. HMR_6195
   HCO3- [cytosol] + prostaglandin E3 [extracellular] + S-glutathionyl-ethacrynic acid [cytosol] <=> HCO3- [extracellular] + prostaglandin E3 [cytosol] + S-glutathionyl-ethacrynic acid [extracellular]
   Genes: LOC100011628 or LOC100618576 or LOC100011666
   Evidence: PMID 14579113, 11076396

277. HMR_6197
   HCO3- [cytosol] + prostaglandin F1alpha [extracellular] + S-glutathionyl-2-4-dinitrobenzene [cytosol] <=> HCO3- [extracellular] + prostaglandin F1alpha [cytosol] + S-glutathionyl-2-4-dinitrobenzene [extracellular]
   Genes: LOC100011628 or LOC100618576 or LOC100011666
   Evidence: PMID 14579113, 11076396

278. HMR_6198
   HCO3- [cytosol] + prostaglandin F1alpha [extracellular] + S-glutathionyl-ethacrynic acid [cytosol] <=> HCO3- [extracellular] + prostaglandin F1alpha [cytosol] + S-glutathionyl-ethacrynic acid [extracellular]
   Genes: LOC100011628 or LOC100618576 or LOC100011666
   Evidence: PMID 14579113, 11076396